EMBL GEMs Dokdonia pacifica DSM 25597: Sterol Biosynthesis
Organism: Dokdonia pacifica DSM 25597
3 reactions and 2 genes.
The model file names no subsystems; reactions are grouped by the subsystem or pathway that their identifiers have in BiGG, VMH, KEGG or MetaCyc, so a group may be only a fragment of its pathway.

1. Mevalonate kinase  atp, EC 2.7.1.36
   ATP + R Mevalonate -> ADP + H+ + R 5 Phosphomevalonate  (cytosol)
   Genes: WP_089372009.1

2. Phosphomevalonate kinase, EC 2.7.4.2
   ATP + R 5 Phosphomevalonate -> ADP + R 5 Diphosphomevalonate  (cytosol)

3. Diphosphomevalonate decarboxylase, EC 4.1.1.33
   ATP + R 5 Diphosphomevalonate -> ADP + CO2 + Isopentenyl diphosphate + Phosphate  (cytosol)
   Genes: WP_089370739.1

Genes: WP_089370739.1, WP_089372009.1